Organism: Gallaecimonas pentaromativorans. Proteins placed by automatic annotation (unreviewed entries).

Sub-pathway: 2-oxobutanoate from L-threonine
Step 1 of 1: threonine ammonia-lyase (EC 4.3.1.19). Genes: ilvA (EDC28_104367, A0A3N1PIP0)
  L-threonine = 2-oxobutanoate + NH4(+) [RHEA:22108]

Sub-pathway: L-isoleucine from 2-oxobutanoate
Step 1 of 4: acetolactate synthase (EC 2.2.1.6). Genes: EDC28_104371 (A0A3N1P8N5)
  2 pyruvate + H(+) = (2S)-2-acetolactate + CO2 [RHEA:25249]
Step 2 of 4: ketol-acid reductoisomerase (NADP(+)) (EC 1.1.1.86); ketol-acid reductoisomerase [NAD(P)(+)] (EC 1.1.1.383). Genes: EDC28_104366 (A0A3N1PL79)
  (2R)-2,3-dihydroxy-3-methylbutanoate + NADP(+) = (2S)-2-acetolactate + NADPH + H(+) [RHEA:22068]
Step 3 of 4: dihydroxy-acid dehydratase (EC 4.2.1.9). Genes: ilvD (EDC28_104368, A0A3N1PI03)
  (2R)-2,3-dihydroxy-3-methylbutanoate = 3-methyl-2-oxobutanoate + H2O [RHEA:24809]
  (2R,3R)-2,3-dihydroxy-3-methylpentanoate = (S)-3-methyl-2-oxopentanoate + H2O [RHEA:27694]
Step 4 of 4: branched-chain-amino-acid transaminase (EC 2.6.1.42). Genes: EDC28_10576 (A0A3N1PFH5)
  L-leucine + 2-oxoglutarate = 4-methyl-2-oxopentanoate + L-glutamate [RHEA:18321]
  L-isoleucine + 2-oxoglutarate = (S)-3-methyl-2-oxopentanoate + L-glutamate [RHEA:24801]
  L-valine + 2-oxoglutarate = 3-methyl-2-oxobutanoate + L-glutamate [RHEA:24813]
Step 4 of 4: branched-chain-amino-acid transaminase (EC 2.6.1.42). Genes: ilvE (EDC28_104369, A0A3N1PLD5)
  L-isoleucine + 2-oxoglutarate = (S)-3-methyl-2-oxopentanoate + L-glutamate [RHEA:24801]
  L-leucine + 2-oxoglutarate = 4-methyl-2-oxopentanoate + L-glutamate [RHEA:18321]
  L-valine + 2-oxoglutarate = 3-methyl-2-oxobutanoate + L-glutamate [RHEA:24813]

Pathway: L-isoleucine biosynthesis (amino-acid biosynthesis) in Gallaecimonas pentaromativorans.
